Organism: Ruminiclostridium cellulolyticum H10. Proteins placed by automatic annotation (unreviewed entries).

Sub-pathway: ppGpp from GTP
Step 1 of 2: GTP diphosphokinase (EC 2.7.6.5). Genes: Ccel_1951 (B8I3F6)
  GTP + ATP = guanosine 3'-diphosphate 5'-triphosphate + AMP [RHEA:22088]

Not placed at a step:
Other members. Genes: Ccel_3227 (B8I0W1), Ccel_1831 (B8I337)

Pathway: ppGpp biosynthesis (purine metabolism) in Ruminiclostridium cellulolyticum H10.
